Carbon fixation pathways in prokaryotes - Burkholderia ambifaria AMMD
KEGG pathway bam00720
Organism: Burkholderia ambifaria AMMD (Prokaryotes > Bacteria > Betaproteobacteria > Burkholderia)
Derived from the reference map by orthology, which does not show that the pathway is active here.
Class: Metabolism > Energy metabolism

## Phosphate acetyltransferase-acetate kinase pathway, acetyl-CoA => acetate (module M00579, complete in this genome)
Step 1: Acetyl-CoA <=> Acetyl phosphate. Acetyl-CoA + Orthophosphate <=> CoA + Acetyl phosphate (R00230, EC 2.3.1.8). Catalysed by phosphate acetyltransferase: Bamb_3821.
Step 2: Acetyl phosphate <=> Acetate. ATP + Acetate <=> ADP + Acetyl phosphate (R00315, EC 2.7.2.1). Catalysed by acetate kinase: Bamb_3816.

## Reductive citrate cycle (Arnon-Buchanan cycle) (module M00173, partly present)
Step 1: Acetyl-CoA => Pyruvate. Reaction R01196 or R10866. No gene is listed for this step.
Step 2: Pyruvate => Phosphoenolpyruvate. ATP + Pyruvate + H2O <=> AMP + Phosphoenolpyruvate + Orthophosphate (R00199, EC 2.7.9.2). Catalysed by pyruvate, water dikinase: Bamb_2035. Alternatively: ATP + Pyruvate + Orthophosphate <=> AMP + Phosphoenolpyruvate + Diphosphate (R00206, EC 2.7.9.1). Catalysed by pyruvate, orthophosphate dikinase: Bamb_6226.
Step 3: Phosphoenolpyruvate => Oxaloacetate. Orthophosphate + Oxaloacetate <=> H2O + Phosphoenolpyruvate + CO2 (R00345, EC 4.1.1.31). Catalysed by phosphoenolpyruvate carboxylase: Bamb_2469.
Alternative to steps 2-3: Pyruvate => Oxaloacetate. ATP + Pyruvate + HCO3- <=> ADP + Orthophosphate + Oxaloacetate (R00344, EC 6.4.1.1). Catalysed by pyruvate carboxylase: Bamb_5754.
Step 4: Oxaloacetate => (S)-Malate. (S)-Malate + NAD+ <=> Oxaloacetate + NADH + H+ (R00342, EC 1.1.1.37). Catalysed by malate dehydrogenase: Bamb_3309.
Step 5: (S)-Malate <=> Fumarate. (S)-Malate <=> Fumarate + H2O (R01082, EC 4.2.1.2). Catalysed by fumarate hydratase, class I: Bamb_2233; fumarate hydratase, class II: Bamb_0966.
Step 6: Fumarate <=> Succinate. Quinone + Succinate <=> Hydroquinone + Fumarate (R02164, EC 1.3.5.1). Catalysed by succinate dehydrogenase flavoprotein subunit: Bamb_3313; succinate dehydrogenase iron-sulfur subunit: Bamb_3314; succinate dehydrogenase cytochrome b subunit: Bamb_3311; succinate dehydrogenase membrane anchor subunit: Bamb_3312.
Step 7: Succinate => Succinyl-CoA. ATP + Succinate + CoA <=> ADP + Orthophosphate + Succinyl-CoA (R00405, EC 6.2.1.5). Catalysed by succinyl-CoA synthetase alpha subunit: Bamb_2695; succinyl-CoA synthetase beta subunit: Bamb_2696.
Step 8: Succinyl-CoA => 2-Oxoglutarate. Reaction R01197. No gene is listed for this step.
Step 9: 2-Oxoglutarate => Isocitrate. Isocitrate + NADP+ <=> 2-Oxoglutarate + CO2 + NADPH + H+ (R00267, EC 1.1.1.42). Catalysed by isocitrate dehydrogenase: Bamb_2571, Bamb_2572.
Step 10: Isocitrate => cis-Aconitate. Isocitrate <=> cis-Aconitate + H2O (R01900, EC 4.2.1.3). Catalysed by aconitate hydratase: Bamb_3305; aconitate hydratase 2 / 2-methylisocitrate dehydratase: Bamb_5692.
Step 11: cis-Aconitate => Citrate. Citrate <=> cis-Aconitate + H2O (R01325, EC 4.2.1.3). Catalysed by aconitate hydratase: Bamb_3305; aconitate hydratase 2 / 2-methylisocitrate dehydratase: Bamb_5692.
Step 12: Citrate => (3S)-Citryl-CoA. Reaction R01322. No gene is listed for this step.
Step 13: (3S)-Citryl-CoA => Oxaloacetate + Acetyl-CoA. Reaction R00354. No gene is listed for this step.

## Further reactions
Acetyl-CoA => Malonyl-CoA. ATP + Acetyl-CoA + HCO3- <=> ADP + Orthophosphate + Malonyl-CoA (R00742, EC 6.4.1.2). Catalysed by acetyl-CoA carboxylase, biotin carboxylase subunit: Bamb_0506; acetyl-CoA carboxylase carboxyl transferase subunit alpha: Bamb_2111; acetyl-CoA carboxylase carboxyl transferase subunit beta: Bamb_3351; acetyl-CoA carboxylase biotin carboxyl carrier protein: Bamb_0507.
3-Methylfumaryl-CoA => (3S)-Citramalyl-CoA. 3-Methylfumaryl-CoA + H2O <=> (3S)-Citramalyl-CoA (R09282, EC 4.2.1.153). Catalysed by 3-methylfumaryl-CoA hydratase: Bamb_6271.
Acetoacetyl-CoA => Acetyl-CoA. 2 Acetyl-CoA <=> CoA + Acetoacetyl-CoA (R00238, EC 2.3.1.9). Catalysed by acetyl-CoA C-acetyltransferase: Bamb_1728, Bamb_2824, Bamb_5771, Bamb_5969.
10-Formyltetrahydrofolate => 5,10-Methenyltetrahydrofolate. 5,10-Methenyltetrahydrofolate + H2O <=> 10-Formyltetrahydrofolate + H+ (R01655, EC 3.5.4.9). Catalysed by methylenetetrahydrofolate dehydrogenase (NADP+) / methenyltetrahydrofolate cyclohydrolase: Bamb_2177.
5,10-Methenyltetrahydrofolate => 5,10-Methylenetetrahydrofolate. 5,10-Methylenetetrahydrofolate + NADP+ <=> 5,10-Methenyltetrahydrofolate + NADPH (R01220, EC 1.5.1.5). Catalysed by methylenetetrahydrofolate dehydrogenase (NADP+) / methenyltetrahydrofolate cyclohydrolase: Bamb_2177.
5,10-Methylenetetrahydrofolate => 5-Methyltetrahydrofolate. 5-Methyltetrahydrofolate + NAD+ <=> 5,10-Methylenetetrahydrofolate + NADH + H+ (R07168, EC 1.5.1.54). Catalysed by methylenetetrahydrofolate reductase (NADH): Bamb_0188.
Acetate => Acetyl-CoA. ATP + Acetate + CoA <=> AMP + Diphosphate + Acetyl-CoA (R00235, EC 6.2.1.1). Catalysed by acetyl-CoA synthetase: Bamb_1201, Bamb_2230, Bamb_4384, Bamb_5971, Bamb_6158.

## Modules complete in this genome
Phosphate acetyltransferase-acetate kinase pathway, acetyl-CoA => acetate (M00579)
